Amino sugar and nucleotide sugar metabolism - Paenibacillus psychroresistens
KEGG pathway ppsc00520
Organism: Paenibacillus psychroresistens (Prokaryotes > Bacteria > Bacilli > Paenibacillus)
Projected from a reference pathway through KEGG orthologs, so not all of it need apply to this organism.
Class: Metabolism > Glycan biosynthesis and metabolism

[UDP-MurNAc biosynthesis, Fru-6P => UDP-MurNAc (module M00995, complete in this genome)]
Step 1: D-Fructose 6-phosphate => D-Glucosamine 6-phosphate. L-Glutamine + D-Fructose 6-phosphate <=> L-Glutamate + D-Glucosamine 6-phosphate (R00768, EC 2.6.1.16). Catalysed by glutamine---fructose-6-phosphate transaminase (isomerizing): EHS13_10425, glmS (EHS13_32175).
Step 2: D-Glucosamine 6-phosphate <=> alpha-D-Glucosamine 1-phosphate. alpha-D-Glucosamine 1-phosphate <=> D-Glucosamine 6-phosphate (R02060, EC 5.4.2.10). Catalysed by phosphoglucosamine mutase: EHS13_32180.
Step 3: alpha-D-Glucosamine 1-phosphate => N-Acetyl-alpha-D-glucosamine 1-phosphate. Acetyl-CoA + alpha-D-Glucosamine 1-phosphate <=> CoA + N-Acetyl-alpha-D-glucosamine 1-phosphate (R05332, EC 2.3.1.157). Catalysed by bifunctional UDP-N-acetylglucosamine pyrophosphorylase / glucosamine-1-phosphate N-acetyltransferase: glmU (EHS13_01485).
Step 4: N-Acetyl-alpha-D-glucosamine 1-phosphate => UDP-N-acetyl-alpha-D-glucosamine. UTP + N-Acetyl-alpha-D-glucosamine 1-phosphate <=> Diphosphate + UDP-N-acetyl-alpha-D-glucosamine (R00416, EC 2.7.7.23). Catalysed by bifunctional UDP-N-acetylglucosamine pyrophosphorylase / glucosamine-1-phosphate N-acetyltransferase: glmU.
Step 5: UDP-N-acetyl-alpha-D-glucosamine => UDP-N-acetyl-3-(1-carboxyvinyl)-D-glucosamine. Phosphoenolpyruvate + UDP-N-acetyl-alpha-D-glucosamine <=> UDP-N-acetyl-3-(1-carboxyvinyl)-D-glucosamine + Orthophosphate (R00660, EC 2.5.1.7). Catalysed by UDP-N-acetylglucosamine 1-carboxyvinyltransferase: murA (EHS13_00390), murA (EHS13_13275), murA (EHS13_18335), EHS13_32395.
Step 6: UDP-N-acetyl-3-(1-carboxyvinyl)-D-glucosamine => UDP-N-acetylmuramate. UDP-N-acetylmuramate + NAD+ <=> UDP-N-acetyl-3-(1-carboxyvinyl)-D-glucosamine + NADH + H+ (R03191, EC 1.3.1.98). Catalysed by UDP-N-acetylmuramate dehydrogenase: murB (EHS13_13270). Alternatively: UDP-N-acetylmuramate + NADP+ <=> UDP-N-acetyl-3-(1-carboxyvinyl)-D-glucosamine + NADPH + H+ (R03192, EC 1.3.1.98). Catalysed by UDP-N-acetylmuramate dehydrogenase: murB.

[UDP-Glc biosynthesis, Glc => UDP-Glc (module M00549, complete in this genome)]
Step 1: alpha-D-Glucose => alpha-D-Glucose 6-phosphate. ATP + alpha-D-Glucose <=> ADP + alpha-D-Glucose 6-phosphate (R01786, EC 2.7.1.2). Catalysed by glucokinase: EHS13_01995, EHS13_02850, EHS13_07930, EHS13_10165, EHS13_20715, EHS13_22805, EHS13_35410.
Step 2: alpha-D-Glucose 6-phosphate <=> D-Glucose 1-phosphate. D-Glucose 1-phosphate <=> alpha-D-Glucose 6-phosphate (R00959, EC 5.4.2.2). Catalysed by phosphoglucomutase: EHS13_00440.
Step 3: D-Glucose 1-phosphate <=> UDP-glucose. UTP + D-Glucose 1-phosphate <=> Diphosphate + UDP-glucose (R00289, EC 2.7.7.9). Catalysed by UTP--glucose-1-phosphate uridylyltransferase: galU (EHS13_05575), galU (EHS13_08550), EHS13_10745, galU (EHS13_19710), galU (EHS13_21250).

[UDP-Gal biosynthesis, Gal => UDP-Gal (module M00554, complete in this genome)]
Step 1: alpha-D-Galactose => alpha-D-Galactose 1-phosphate. ATP + alpha-D-Galactose <=> ADP + alpha-D-Galactose 1-phosphate (R01092, EC 2.7.1.6). Catalysed by galactokinase: EHS13_22415.
Step 2: alpha-D-Galactose 1-phosphate <=> UDP-alpha-D-galactose. UDP-glucose + alpha-D-Galactose 1-phosphate <=> D-Glucose 1-phosphate + UDP-alpha-D-galactose (R00955, EC 2.7.7.12). Catalysed by UDPglucose--hexose-1-phosphate uridylyltransferase: EHS13_22405.

[UDP-GlcA/GalA biosynthesis, UDP-Glc => UDP-GlcA => UDP-GalA (module M00999, complete in this genome)]
Step 1: UDP-glucose => UDP-glucuronate. UDP-glucose + H2O + 2 NAD+ <=> UDP-glucuronate + 2 NADH + 2 H+ (R00286, EC 1.1.1.22). Catalysed by UDPglucose 6-dehydrogenase: EHS13_03535, EHS13_08510, EHS13_12175, EHS13_21195, EHS13_28760.
Step 2: UDP-glucuronate <=> UDP-D-galacturonate (R01385, EC 5.1.3.6). Catalysed by UDP-glucuronate 4-epimerase: EHS13_03540.

[GDP-Man biosynthesis, Fru-6P => GDP-Man (module M01000, partly present)]
Step 1: D-Fructose 6-phosphate <=> D-Mannose 6-phosphate. D-Mannose 6-phosphate <=> D-Fructose 6-phosphate (R00772, EC 5.3.1.8). Catalysed by mannose-6-phosphate isomerase: EHS13_07935, EHS13_27855.
Step 2: D-Mannose 6-phosphate <=> D-Mannose 1-phosphate. Reaction R01818. No gene is listed for this step.
Step 3: D-Mannose 1-phosphate <=> GDP-mannose. GTP + D-Mannose 1-phosphate <=> Diphosphate + GDP-mannose (R00885, EC 2.7.7.13). Catalysed by mannose-1-phosphate guanylyltransferase: EHS13_05625, EHS13_21190, EHS13_29055.

[Further reactions]
UDP-glucose <=> UDP-alpha-D-galactose (R00291, EC 5.1.3.2). Catalysed by UDP-glucose 4-epimerase: EHS13_08495, EHS13_21720, galE (EHS13_22410).
D-Glucosamine 6-phosphate => D-Fructose 6-phosphate. D-Glucosamine 6-phosphate + H2O <=> D-Fructose 6-phosphate + Ammonia (R00765, EC 3.5.99.6). Catalysed by glucosamine-6-phosphate deaminase: nagB (EHS13_28640).
UDP-N-acetyl-alpha-D-glucosamine <=> UDP-N-acetyl-D-mannosamine (R00420, EC 5.1.3.14). Catalysed by UDP-N-acetylglucosamine 2-epimerase (non-hydrolysing): EHS13_00270, EHS13_17290.
N-Acetyl-D-mannosamine 6-phosphate <=> N-Acetyl-D-glucosamine 6-phosphate. N-Acetyl-D-glucosamine 6-phosphate <=> N-Acetyl-D-mannosamine 6-phosphate (R02087, EC 5.1.3.9). Catalysed by N-acylglucosamine-6-phosphate 2-epimerase: EHS13_02820, EHS13_22810.
N-Acetyl-D-glucosamine 6-phosphate => D-Glucosamine 6-phosphate. N-Acetyl-D-glucosamine 6-phosphate + H2O <=> D-Glucosamine 6-phosphate + Acetate (R02059, EC 3.5.1.25). Catalysed by N-acetylglucosamine-6-phosphate deacetylase: nagA (EHS13_10070), nagA (EHS13_28645).
N-Acetyl-D-glucosamine => N-Acetyl-D-glucosamine 6-phosphate. Protein N(pi)-phospho-L-histidine + N-Acetyl-D-glucosamine <=> Protein histidine + N-Acetyl-D-glucosamine 6-phosphate (R05199, EC 2.7.1.193). Catalysed by sugar PTS system EIIA component: EHS13_19345; N-acetylglucosamine PTS system EIICBA or EIICB component: EHS13_19340.
Chitobiose => N-Acetyl-D-glucosamine. Chitobiose + H2O <=> 2 N-Acetyl-D-glucosamine (R00022, EC 3.2.1.52). Catalysed by beta-N-acetylhexosaminidase: EHS13_03585, EHS13_33265; hexosaminidase: EHS13_22800.
N-Acetylmuramic acid 6-phosphate <=> N-Acetyl-D-glucosamine 6-phosphate. (R)-Lactate + N-Acetyl-D-glucosamine 6-phosphate <=> N-Acetylmuramic acid 6-phosphate + H2O (R08555, EC 4.2.1.126). Catalysed by N-acetylmuramic acid 6-phosphate etherase: murQ (EHS13_04470).
N-Acetylmuramate => N-Acetylmuramic acid 6-phosphate. N-Acetylmuramate + Protein N(pi)-phospho-L-histidine <=> N-Acetylmuramic acid 6-phosphate + Protein histidine (R08559, EC 2.7.1.192). Catalysed by sugar PTS system EIIA component: EHS13_19345.
alpha-D-Glucose 6-phosphate <=> beta-D-Fructose 6-phosphate (R02740, EC 5.3.1.9). Catalysed by glucose-6-phosphate isomerase: EHS13_21460, EHS13_26710; glucose-6-phosphate isomerase, archaeal: EHS13_16595.
alpha-D-Glucose 6-phosphate <=> D-Fructose 6-phosphate (R13199, EC 5.3.1.9). Catalysed by glucose-6-phosphate isomerase: EHS13_21460, EHS13_26710; glucose-6-phosphate isomerase, archaeal: EHS13_16595.
D-Glucose 1-phosphate <=> ADP-glucose. ATP + D-Glucose 1-phosphate <=> Diphosphate + ADP-glucose (R00948, EC 2.7.7.27). Catalysed by glucose-1-phosphate adenylyltransferase: EHS13_07715, EHS13_12500, glgD (EHS13_12505), glgD (EHS13_18840), EHS13_18845.
D-Glucose 1-phosphate <=> CDP-glucose. CTP + D-Glucose 1-phosphate <=> Diphosphate + CDP-glucose (R00956, EC 2.7.7.33). Catalysed by glucose-1-phosphate cytidylyltransferase: rfbF (EHS13_28070).
D-Glucose 1-phosphate => dTDP-glucose. dTTP + D-Glucose 1-phosphate <=> Diphosphate + dTDP-glucose (R02328, EC 2.7.7.24). Catalysed by glucose-1-phosphate thymidylyltransferase: EHS13_28120.
1,4-beta-D-Xylan => D-Xylose. D-Xylose + 1,4-beta-D-Xylan <=> 1,4-beta-D-Xylan + H2O (R01433, EC 3.2.1.37). Catalysed by xylan 1,4-beta-xylosidase: EHS13_06545.
Arabinan => L-Arabinose. Arabinan + H2O <=> Arabinan + L-Arabinose (R01762, EC 3.2.1.55). Catalysed by alpha-L-arabinofuranosidase: EHS13_05180, EHS13_14800, EHS13_24100, EHS13_27060.
D-Fructose => D-Fructose 6-phosphate. ATP + D-Fructose <=> ADP + D-Fructose 6-phosphate (R00760, EC 2.7.1.4). Catalysed by fructokinase: EHS13_14840, EHS13_16570, EHS13_31565.
D-Glucose => alpha-D-Glucose 6-phosphate. Protein N(pi)-phospho-L-histidine + D-Glucose <=> Protein histidine + alpha-D-Glucose 6-phosphate (R02738, EC 2.7.1.199). Catalysed by sugar PTS system EIIA component: EHS13_19345; glucose PTS system EIICBA or EIICB component: EHS13_19860.

[Compounds on the reference map, across all species]
UDP-glucose; D-Glucose; UDP-N-acetyl-alpha-D-glucosamine; UDP-alpha-D-galactose; D-Fructose 6-phosphate; D-Fructose; GDP-mannose; D-Glucose 1-phosphate; N-Acetyl-D-glucosamine; D-Mannose; UDP-glucuronate; D-Xylose; UDP-D-xylose; D-Glucuronate; UDP-N-acetyl-D-galactosamine; D-Arabinose; L-Arabinose; alpha-D-Glucose; D-Mannose 6-phosphate; GDP-L-fucose; D-Glucosamine; D-Galacturonate; D-Glucosamine 6-phosphate; N-Acetyl-D-glucosamine 6-phosphate; GDP-glucose; alpha-D-Galactose 1-phosphate; Chitin; ADP-glucose; CDP-glucose; UDP-D-galacturonate; D-Mannose 1-phosphate; N-Acetyl-D-mannosamine; alpha-D-Glucose 6-phosphate; Pectin; Chitosan; dTDP-glucose; UDP-L-arabinose; GDP-D-mannuronate; alpha-D-Galactose; L-Fucose; UDP-N-acetylmuramate; N-Acetyl-D-galactosamine; UDP-N-acetyl-D-mannosamine; UDP-apiose; Chitobiose; D-Galactosamine; GDP-L-galactose; 1,4-beta-D-Xylan; Arabinan; N-Acetylmuramate; L-Fucose 1-phosphate; UDP-alpha-D-galactofuranose; alpha-D-Xylose 1-phosphate; beta-L-Arabinose 1-phosphate; 1-Phospho-alpha-D-galacturonate; N-Acetyl-D-mannosamine 6-phosphate; N-Acetyl-alpha-D-glucosamine 1-phosphate; UDP-N-acetyl-3-(1-carboxyvinyl)-D-glucosamine; D-Glucuronate 1-phosphate; D-Glucosaminide; alpha-D-Glucosamine 1-phosphate; N-Acetyl-D-galactosamine 6-phosphate; D-Galactosamine 6-phosphate; UDP-6-sulfoquinovose; GDP-L-gulose; alpha-D-Arabinopyranose 1-phosphate; N-Acetylmuramic acid 6-phosphate; GDP-D-arabinopyranose; N-Acetyl-alpha-D-galactosamine 1-phosphate; UDP-L-arabinofuranose; 1,6-Anhydro-N-acetyl-beta-muramate; N-Acetylmuramic acid alpha-1-phosphate; alpha-D-Galactosamine 1-phosphate

[Modules complete in this genome]
UDP-Glc biosynthesis, Glc => UDP-Glc (M00549)
UDP-Gal biosynthesis, Gal => UDP-Gal (M00554)
UDP-GlcNAc biosynthesis, prokaryotes, Fru-6P => UDP-GlcNAc (M00909)
UDP-MurNAc biosynthesis, Fru-6P => UDP-MurNAc (M00995)
UDP-GlcA/GalA biosynthesis, UDP-Glc => UDP-GlcA => UDP-GalA (M00999)

[Related pathways]
Glycolysis / Gluconeogenesis; Pentose and glucuronate interconversions; Fructose and mannose metabolism; Galactose metabolism; Ascorbate and aldarate metabolism; Starch and sucrose metabolism; Streptomycin biosynthesis; Polyketide sugar unit biosynthesis; Acarbose and validamycin biosynthesis; Biosynthesis of various nucleotide sugars; Peptidoglycan biosynthesis
